Pathway: Biosynthesis of various antibiotics - Streptomyces coeruleorubidus
KEGG pathway scoe00998
Organism: Streptomyces coeruleorubidus (Prokaryotes > Bacteria > Actinomycetota > Streptomyces)
The steps and any description are KEGG's general ones. This genome's genes are matched to them by orthology.
Class: Metabolism > Biosynthesis of other secondary metabolites

[Reactions]
Anthraniloyl-CoA => 2-Methylquinolin-4-ol. Anthraniloyl-CoA + 2 Malonyl-CoA <=> 2-Methylquinolin-4-ol + 3 CO2 + 3 CoA (R12049, EC 2.3.1.-). Catalysed by acyl carrier protein: CP976_13955, CP976_30055, CP976_32260.
Prephenate => 3-[(4R)-4-Hydroxycyclohexa-1,5-dien-1-yl]-2-oxopropanoate. Prephenate <=> 3-[(4R)-4-Hydroxycyclohexa-1,5-dien-1-yl]-2-oxopropanoate + CO2 (R10934, EC 4.1.1.100). Catalysed by prephenate decarboxylase: CP976_00065.
3-[(4R)-4-Hydroxycyclohexa-1,5-dien-1-yl]-2-oxopropanoate <=> 3-[(1E,4R)-4-Hydroxycyclohex-2-en-1-ylidene]-2-oxopropanoate (R11065, EC 5.3.3.19). Catalysed by 3-[(4R)-4-hydroxycyclohexa-1,5-dien-1-yl]-2-oxopropanoate isomerase: CP976_00060.
(3E)-3-[(1R,5R,6S)-5-Hydroxy-7-oxabicyclo[4.1.0]heptan-2-ylidene]-2-oxopropanoate => 3-[(1R,2S,5R,6S)-5-Hydroxy-7-oxabicyclo[4.1.0]heptan-2-yl]-2-oxopropanoate. (3E)-3-[(1R,5R,6S)-5-Hydroxy-7-oxabicyclo[4.1.0]heptan-2-ylidene]-2-oxopropanoate + NADH + H+ <=> 3-[(1R,2S,5R,6S)-5-Hydroxy-7-oxabicyclo[4.1.0]heptan-2-yl]-2-oxopropanoate + NAD+ (R11067). Catalysed by bacilysin biosynthesis oxidoreductase BacG: CP976_00055.
L-Aspartate => (2S)-2-Nitrobutanedioate. L-Aspartate + 3 NADPH + 3 H+ + 3 Oxygen <=> (2S)-2-Nitrobutanedioate + 3 NADP+ + 4 H2O (R12907, EC 1.14.13.248). Catalysed by L-aspartate N-monooxygenase (nitrosuccinate-forming): CP976_13760.
1-Deoxypentalenate => Pentalenate. 1-Deoxypentalenate + Reduced ferredoxin + Oxygen <=> Pentalenate + Oxidized ferredoxin + H2O (R10158, EC 1.14.15.11). Catalysed by pentalenic acid synthase: CP976_39075.
O-Phospho-L-serine => N-[(2S)-2-Amino-2-carboxyethyl]-L-glutamate. O-Phospho-L-serine + L-Glutamate <=> N-[(2S)-2-Amino-2-carboxyethyl]-L-glutamate + Orthophosphate (R11705, EC 2.5.1.140). Catalysed by N-(2-amino-2-carboxyethyl)-L-glutamate synthase: sbnA (CP976_15430), sbnA (CP976_24045).
